geraniol and geranial biosynthesis

Organism: Panicum virgatum
Source: SwitchgrassCyc enzyme list, placed on PMN pathways by enzyme name (computationally predicted pathway/genome database)

Identifier: PWY-5829
Synonyms: citral biosynthesis
Pathway class: Monoterpenoid Biosynthesis
Linked pathways: geraniol -> geranyl acetate biosynthesis; geranyl diphosphate -> geranyl diphosphate biosynthesis
Expected taxonomic range: Viridiplantae
Expected taxonomic range: Viridiplantae
References: PMID 17683737, 15184006, 15680986, 20438135, 12481088, 17187833, 17230350, 14657409, 15680985, 16150417, 17592476

Summary (from the reference record of this pathway):
Natural essential oils contain monoterpenes as one of their major constituents. The oil accumulates in glands found in leaves, petals and trichomes, and geraniol is an acyclic monoterpene alcohol that is found in the essential oils of Cymbopogon citratus lemon grass [PMID 17230350], Zingiber officinale ginger [PMID 11743782] and Ocimum basilicum basil [PMID 14657409]. It is also emitted from flowers of many plant species with an intense rose scent. In the camphor tree Cinnamomum tenuipile the leaves accumulate almost 86-98% geraniol in their essential oil [PMID 15680985]. geraniol decreases the acitivity of a key polyamine biosynthesis enzyme, ornithine decarboxylase which is enhanced during cancer growth. The antiproliferative properties of geraniol are based on its inhibitory effect on polyamine metabolism. The oxidation products of geraniol, geranial and neral are often found together,this mixture is also called citral which imparts the characteristic 'lemon' flavor to the oils. Citral is a valuable flavor and scent regent used extensively in food and perfume industry [PMID 16150417], geraniol is also the key precursor of nerol, citronellol and their esters. Many plant enzymes that participate in the biosynthetic pathways of oil compounds have been characterized. geraniol is synthesized from geranyl diphosphate and geraniol synthase (GES) enzyme catalyzing this conversion has been isolated from many species. The flavor and aroma of Solanum lycopersicum has been modified by metabolic engineering of the basil GES gene under the control of the tomato ripening specific polygalactouronase promoter and successfully increased the monoterpene content [PMID 17592476].

Reaction steps:
1. geranyl diphosphate + H2O => geraniol + diphosphate (EC 4.2.3.-; RXN-8618)
   enzyme: geraniol synthase, encoded by Pavir.7KG126700, Pavir.7NG405000
2. NADP+ + geraniol => H+ + NADPH + geranial (EC 1.1.1.183; GERANIOL-DEHYDROGENASE-RXN)
   enzyme: geraniol dehydrogenase, encoded by Pavir.9KG116700, Pavir.9NG225773
3. geranial <=> neral (RXN-9193; spontaneous)

Genes (4): Pavir.7KG126700, Pavir.7NG405000, Pavir.9KG116700, Pavir.9NG225773
